Chloroalkane and chloroalkene degradation - Jiella pelagia
KEGG pathway jie00625
Organism: Jiella pelagia (Prokaryotes > Bacteria > Alphaproteobacteria > Jiella)
Genes are placed on KEGG's reference pathway by orthology. The organism may not use every step.
Only part of this genome's gene assignments is listed here.
Class: Metabolism > Xenobiotics biodegradation and metabolism

Reactions
- Chloroacetaldehyde => Chloroacetic acid. Chloroacetaldehyde + NAD+ + H2O <=> Chloroacetic acid + NADH + H+ (R05286, EC 1.2.1.3). Catalysed by aldehyde dehydrogenase (NAD+): OH818_06070, OH818_14595, OH818_24870.
- trans-3-Chloro-2-propene-1-ol => trans-3-Chloroallyl aldehyde. trans-3-Chloro-2-propene-1-ol + NAD+ <=> trans-3-Chloroallyl aldehyde + NADH + H+ (R05233, EC 1.1.1.1). Catalysed by S-(hydroxymethyl)glutathione dehydrogenase / alcohol dehydrogenase: OH818_18955; alcohol dehydrogenase, propanol-preferring: adhP (OH818_11250).
- trans-3-Chloroallyl aldehyde => trans-3-Chloroacrylic acid. trans-3-Chloroallyl aldehyde + H2O <=> trans-3-Chloroacrylic acid + 2 H+ (R05237, EC 1.2.1.3). Catalysed by aldehyde dehydrogenase (NAD+): OH818_06070, OH818_14595, OH818_24870.
- cis-3-Chloro-2-propene-1-ol => cis-3-Chloroallyl aldehyde. cis-3-Chloro-2-propene-1-ol + NAD+ <=> cis-3-Chloroallyl aldehyde + NADH + H+ (R05234, EC 1.1.1.1). Catalysed by S-(hydroxymethyl)glutathione dehydrogenase / alcohol dehydrogenase: OH818_18955; alcohol dehydrogenase, propanol-preferring: adhP.
- cis-3-Chloroallyl aldehyde => cis-3-Chloroacrylic acid. cis-3-Chloroallyl aldehyde + H2O <=> cis-3-Chloroacrylic acid + 2 H+ (R05238, EC 1.2.1.3). Catalysed by aldehyde dehydrogenase (NAD+): OH818_06070, OH818_14595, OH818_24870.
